A KEGG organism pathway
Organism: Methylotuvimicrobium alcaliphilum (Prokaryotes > Bacteria > other Gammaproteobacteria > Methylotuvimicrobium)
Genes are placed on KEGG's reference pathway by orthology. The organism may not use every step.

Reaction sequence 1:
(1) D-Fructose 6-phosphate <=> D-Mannose 6-phosphate. D-Mannose 6-phosphate <=> D-Fructose 6-phosphate (R00772, EC 5.3.1.8). Catalysed by mannose-1-phosphate guanylyltransferase / mannose-6-phosphate isomerase: manC (MEALZ_2755).
(2) D-Mannose 6-phosphate <=> D-Mannose 1-phosphate (R01818, EC 5.4.2.8). Catalysed by phosphomannomutase: cpsG (MEALZ_3227); phosphomannomutase / phosphoglucomutase: MEALZ_0132.
(3) D-Mannose 1-phosphate => GDP-mannose. GTP + D-Mannose 1-phosphate <=> Diphosphate + GDP-mannose (R00885, EC 2.7.7.13). Catalysed by mannose-1-phosphate guanylyltransferase / mannose-6-phosphate isomerase: manC.

Reaction sequence 2:
(1) GDP-mannose => GDP-4-dehydro-6-deoxy-D-mannose. GDP-mannose <=> GDP-4-dehydro-6-deoxy-D-mannose + H2O (R00888, EC 4.2.1.47). Catalysed by GDPmannose 4,6-dehydratase: rfbD (MEALZ_0428).
(2) GDP-4-dehydro-6-deoxy-D-mannose => GDP-L-fucose. GDP-L-fucose + NADP+ <=> GDP-4-dehydro-6-deoxy-D-mannose + NADPH + H+ (R05692, EC 1.1.1.271). Catalysed by GDP-L-fucose synthase: fcl (MEALZ_0429).

Further reactions:
- D-Fructose => D-Fructose 6-phosphate. ATP + D-Fructose <=> ADP + D-Fructose 6-phosphate (R00760, EC 2.7.1.4). Catalysed by fructokinase: frk (MEALZ_0616).
- D-Fructose 1,6-bisphosphate => D-Fructose 6-phosphate. D-Fructose 1,6-bisphosphate + H2O <=> D-Fructose 6-phosphate + Orthophosphate (R00762, EC 3.1.3.11). Catalysed by fructose-1,6-bisphosphatase I: fbp (MEALZ_2859).
- D-Fructose 6-phosphate <=> D-Fructose 1,6-bisphosphate. Diphosphate + D-Fructose 6-phosphate <=> Orthophosphate + D-Fructose 1,6-bisphosphate (R00764, EC 2.7.1.90). Catalysed by diphosphate-dependent phosphofructokinase: pfp (MEALZ_3302).
- D-Fructose 1,6-bisphosphate <=> D-Glyceraldehyde 3-phosphate. D-Fructose 1,6-bisphosphate <=> Glycerone phosphate + D-Glyceraldehyde 3-phosphate (R01068, EC 4.1.2.13). Catalysed by fructose-bisphosphate aldolase, class I: MEALZ_p0115; fructose-bisphosphate aldolase, class II: fbaA (MEALZ_3947), cbbA (MEALZ_3793).
- D-Glyceraldehyde 3-phosphate <=> Glycerone phosphate (R01015, EC 5.3.1.1). Catalysed by triosephosphate isomerase (TIM): tpiA (MEALZ_1811).
- D-Fructose 1-phosphate <=> Glycerone phosphate + D-Glyceraldehyde (R02568, EC 4.1.2.13). Catalysed by fructose-bisphosphate aldolase, class I: MEALZ_p0115; fructose-bisphosphate aldolase, class II: fbaA, cbbA.
- D-Fructose 1-phosphate => D-Fructose 1,6-bisphosphate. ATP + D-Fructose 1-phosphate <=> ADP + D-Fructose 1,6-bisphosphate (R13203, EC 2.7.1.56). Catalysed by 1-phosphofructokinase: MEALZ_0266.
- 2-(alpha-D-Mannosyl)-3-phosphoglycerate => 2-O-(alpha-D-Mannosyl)-D-glycerate. 2-(alpha-D-Mannosyl)-3-phosphoglycerate + H2O <=> 2-O-(alpha-D-Mannosyl)-D-glycerate + Orthophosphate (R05790, EC 3.1.3.70). Catalysed by mannosyl-3-phosphoglycerate phosphatase: MEALZ_1108.

Compounds on the reference map, across all species:
D-Fructose 6-phosphate; D-Fructose; GDP-mannose; Glycerone phosphate; D-Glyceraldehyde 3-phosphate; D-Mannose; (S)-Lactate; L-Sorbose; alpha-D-Glucose; D-Mannose 6-phosphate; GDP-L-fucose; D-Fructose 1,6-bisphosphate; Mannitol; (S)-Lactaldehyde; Mannan; L-Rhamnose; D-Glyceraldehyde; D-Mannose 1-phosphate; D-Mannitol 1-phosphate; beta-D-Fructose 2,6-bisphosphate; D-Sorbitol; L-Rhamnulose; GDP-D-mannuronate; L-Fucose; D-Fructose 1-phosphate; Sorbitol 6-phosphate; L-Fuculose 1-phosphate; L-Rhamnulose 1-phosphate; GDP-4-dehydro-6-deoxy-D-mannose; Fructan; D-Allose; L-Fuconate; L-Fuculose; (Alginate)n; L-Rhamnonate; L-Rhamnofuranose; 1,4-beta-D-Mannan; Sorbose 1-phosphate; D-Allose 6-phosphate; GDP-6-deoxy-D-talose; L-Fucose 1-phosphate; L-Rhamnono-1,4-lactone; GDP-6-deoxy-D-mannose; beta-D-Fructose 2-phosphate; 2-Dehydro-3-deoxy-L-fuconate; 2-Dehydro-3-deoxy-L-rhamnonate; (beta-D-Mannuronate)n; Oligouronide with 4-deoxy-alpha-L-erythro-hex-4-enopyranuronosyl group; ADP-mannose; 2-(alpha-D-Mannosyl)-3-phosphoglycerate; 2-O-(alpha-D-Mannosyl)-D-glycerate; L-Fucono-1,5-lactone; D-Allulose 6-phosphate; 2,4-Diketo-3-deoxy-L-fuconate; beta-L-Fucopyranose

Name of this pathway: Fructose and mannose metabolism - Methylotuvimicrobium alcaliphilum
KEGG pathway mah00051
Class: Metabolism > Carbohydrate metabolism

Modules complete in this genome:
- GDP-L-Fuc biosynthesis, GDP-Man => GDP-L-Fuc (M01016)
- GDP-Man biosynthesis, Fru-6P => GDP-Man (M01000)

Related pathways:
- Glycolysis / Gluconeogenesis; Galactose metabolism; Ascorbate and aldarate metabolism; Amino sugar and nucleotide sugar metabolism; Pyruvate metabolism
